Ketogluconate Metabolism (SMP0645460)

Organism: Providencia rustigianii DSM 4541
Category: Metabolite Pathway / Metabolic
Propagated by homology from SMP0002017

Proteins:
Reductase; L-threonine 3-dehydrogenase; Flagellar basal-body rod protein FlgG; Gluconokinase; Dihydroxy-acid dehydratase; KHG/KDPG aldolase

Genes in the diagram:
PROVRUST_07858, pdxB, tdh, flgG, aroK, ilvD, eda, ilvB, kduD

Compounds and other labels in the diagram:
2,5-Diketo-D-gluconate; 2-Keto-3-deoxy-6-phosphogluconic acid; 2-Keto-L-gluconate; 5-Keto-D-gluconate; Adenosine diphosphate; Adenosine triphosphate; Carbon dioxide; D-Glyceraldehyde 3-phosphate; D-Ribulose 5-phosphate; gluconate 6-phosphate; Gluconic acid; Hydrogen Ion; L-Idonate; NADP; NADPH; Protein; Pyruvic acid; Water

Summary:
The ketogluconate metabolism starts with the degradation of 2,5-didehydro-D-gluconate either through a NADPH dependent 2,5-diketo-D-gluconate reductase resulting in the release of a NADP and 5-dehydro-D-gluconate or through a NADPH dependent 2,5-diketo-D-gluconate reductase protein complex resulting in the release of a NADP and a 2-keto-L-gulonate. The 2-keto-L-gulonate interacts with a NADPH 2-keto-L-gulonate reductase resulting in a NADP and a L-idonate. The L-idonate interacts with a NADP L-idonate 5-dehydrogenase resulting in the release of hydrogen ion, a NADPH and a 5-dehydro-D-gluconate. The 5-dehydro-D-gluconate interacts with a NADPH driven 5-keto-D-gluconate 5-reductase resulting in the release of a NADP and a D-gluconate. The other way to produce D-gluconate is by having 2,5-Didehydro-D-gluconate interacting with a NADPH and hydrogen ion resulting in the release of a NADP and a 2-keto-D-gluconate which then interact with NADPH a 2-keto-D-gluconate reductase resulting in a NADP and a D-gluconate The D-gluconate is phosphorylated by an ATP driven D-gluconate kinase resulting in a ADP, a hydrogen ion and a D-gluconate 6-phosphate. This compound can either join the Entner-Doudoroff pathway or be metabolized by a NADP dependent 6-phosphogluconate dehydrogenase resulting in a NADPH, a carbon dioxide and a D-ribulose 5-phosphate. The Entner-doudoroff pathway is dehydrated by a phosphogluconate dehydratase resulting in a water molecule and a 2-dehydro-3-deoxy-D-gluconate 6-phosphate. This compound then interacts with a 2-keto-3-deoxygluconate 6-phosphate aldolase resulting in a D-glyceraldehyde 3-phosphate and a pyruvic acid. The d-glyceraldehyde 3-phosphate is incorporated into a glycolysis while the pyruvic acid is decarboxylated into acetyl CoA